Urogenital Neoplasms
Mus musculus, Rat Genome Database disease ontology annotations

Tumors or cancer of the UROGENITAL SYSTEM in either the male or the female.

Identifier: DOID:9007150
Synonyms: Genito urinary Cancer; Genitourinary Cancer; Genito-urinary Cancers; Genitourinary Cancers; Genito-urinary Neoplasm; Genitourinary Neoplasm
Parent terms: is a Neoplasms by Site; is a Urogenital Diseases
Child terms with annotated genes: reproductive organ benign neoplasm (43); Male Genital Neoplasms (1962); Urologic Neoplasms (8705); Female Genital Neoplasms (13356); reproductive system neoplasm (13455)
Further genes annotated only to more specific terms: 14147
Evidence codes: ISO sequence orthology

Genes annotated directly (5):
- Cdkn2a (cyclin dependent kinase inhibitor 2A): ISO from CTD PMID:17300232
- Msh2 (mutS homolog 2): ISO PMID:16288216
- Msh6 (mutS homolog 6): ISO PMID:16288216
- Trp53 (transformation related protein 53): ISO from CTD PMID:17300232
- Wnt7a (WNT family member 7A): ISO from CTD PMID:15751030
